A KEGG organism pathway
Organism: Alexandromys fortis (reed vole) (Eukaryotes > Animals > Mammals > Rodents)
Projected from a reference pathway through KEGG orthologs, so not all of it need apply to this organism.

[Reaction sequence 1]
1) L-Leucine <=> 4-Methyl-2-oxopentanoate. L-Leucine + 2-Oxoglutarate <=> 4-Methyl-2-oxopentanoate + L-Glutamate (R01090, EC 2.6.1.42). Catalysed by branched-chain amino acid aminotransferase: Bcat2 (126488054), 126500113, Bcat1 (126515207).
2) 4-Methyl-2-oxopentanoate + Enzyme N6-(lipoyl)lysine => [Dihydrolipoyllysine-residue (2-methylpropanoyl)transferase] S-(3-methylbutanoyl)dihydrolipoyllysine. 4-Methyl-2-oxopentanoate + Thiamin diphosphate <=> 3-Methyl-1-hydroxybutyl-ThPP + CO2 (R07601, EC 1.2.4.4). Catalysed by 2-oxoisovalerate dehydrogenase E1 component subunit alpha: Bckdha (126494576); 2-oxoisovalerate dehydrogenase E1 component subunit beta: Bckdhb (126491669). Then: 3-Methyl-1-hydroxybutyl-ThPP + Enzyme N6-(lipoyl)lysine <=> [Dihydrolipoyllysine-residue (2-methylpropanoyl)transferase] S-(3-methylbutanoyl)dihydrolipoyllysine + Thiamin diphosphate (R07602, EC 1.2.4.4). Catalysed by 2-oxoisovalerate dehydrogenase E1 component subunit alpha: Bckdha; 2-oxoisovalerate dehydrogenase E1 component subunit beta: Bckdhb.
3) [Dihydrolipoyllysine-residue (2-methylpropanoyl)transferase] S-(3-methylbutanoyl)dihydrolipoyllysine => 3-Methylbutanoyl-CoA + Enzyme N6-(dihydrolipoyl)lysine. 3-Methylbutanoyl-CoA + Enzyme N6-(dihydrolipoyl)lysine <=> CoA + [Dihydrolipoyllysine-residue (2-methylpropanoyl)transferase] S-(3-methylbutanoyl)dihydrolipoyllysine (R04097, EC 2.3.1.168). Catalysed by 2-oxoisovalerate dehydrogenase E2 component (dihydrolipoyl transacylase): Dbt (126505340).
4) Enzyme N6-(dihydrolipoyl)lysine => Enzyme N6-(lipoyl)lysine. Enzyme N6-(dihydrolipoyl)lysine + NAD+ <=> Enzyme N6-(lipoyl)lysine + NADH + H+ (R07618, EC 1.8.1.4). Catalysed by dihydrolipoyl dehydrogenase: Dld (126488654).
5) From the product of step 3: 3-Methylbutanoyl-CoA => 3-Methylcrotonyl-CoA. 3-Methylbutanoyl-CoA + FAD <=> 3-Methylcrotonyl-CoA + FADH2 (R04095, EC 1.3.8.4, 1.3.8.7). Catalysed by acyl-CoA dehydrogenase: Acadm (126506150); isovaleryl-CoA dehydrogenase: Ivd (126496225).
6) 3-Methylcrotonyl-CoA => 3-Methylglutaconyl-CoA. ATP + 3-Methylcrotonyl-CoA + HCO3- <=> ADP + Orthophosphate + 3-Methylglutaconyl-CoA (R04138, EC 6.4.1.4). Catalysed by 3-methylcrotonyl-CoA carboxylase alpha subunit: Mccc1 (126499238); 3-methylcrotonyl-CoA carboxylase beta subunit: Mccc2 (126508548).
7) 3-Methylglutaconyl-CoA <=> (S)-3-Hydroxy-3-methylglutaryl-CoA. (S)-3-Hydroxy-3-methylglutaryl-CoA <=> 3-Methylglutaconyl-CoA + H2O (R02085, EC 4.2.1.18). Catalysed by methylglutaconyl-CoA hydratase: Auh (126502684).
8) (S)-3-Hydroxy-3-methylglutaryl-CoA => Acetoacetate. (S)-3-Hydroxy-3-methylglutaryl-CoA <=> Acetyl-CoA + Acetoacetate (R01360, EC 4.1.3.4). Catalysed by hydroxymethylglutaryl-CoA lyase: Hmgcll1 (126491555), Hmgcl (126508968).

[Reaction sequence 2]
1) Propanoyl-CoA => (S)-Methylmalonyl-CoA. ATP + Propanoyl-CoA + HCO3- <=> ADP + Orthophosphate + (S)-Methylmalonyl-CoA (R01859, EC 6.4.1.3). Catalysed by propionyl-CoA carboxylase alpha subunit: Pcca (126506644); propionyl-CoA carboxylase beta subunit: Pccb (126499898).
2) (S)-Methylmalonyl-CoA <=> (R)-Methylmalonyl-CoA. (R)-Methylmalonyl-CoA <=> (S)-Methylmalonyl-CoA (R02765, EC 5.1.99.1). Catalysed by methylmalonyl-CoA/ethylmalonyl-CoA epimerase: Mcee (126505938).
3) (R)-Methylmalonyl-CoA <=> Succinyl-CoA (R00833, EC 5.4.99.2). Catalysed by methylmalonyl-CoA mutase: Mmut (126486826).

[Further reactions]
* 3-Methyl-2-oxobutanoic acid + Thiamin diphosphate => 2-Methyl-1-hydroxypropyl-ThPP. 3-Methyl-2-oxobutanoic acid + Thiamin diphosphate <=> 2-Methyl-1-hydroxypropyl-ThPP + CO2 (R07599, EC 1.2.4.4). Catalysed by 2-oxoisovalerate dehydrogenase E1 component subunit alpha: Bckdha; 2-oxoisovalerate dehydrogenase E1 component subunit beta: Bckdhb.
* 2-Methyl-1-hydroxypropyl-ThPP + Enzyme N6-(lipoyl)lysine <=> [Dihydrolipoyllysine-residue (2-methylpropanoyl)transferase] S-(2-methylpropanoyl)dihydrolipoyllysine + Thiamin diphosphate (R07600, EC 1.2.4.4). Catalysed by 2-oxoisovalerate dehydrogenase E1 component subunit alpha: Bckdha; 2-oxoisovalerate dehydrogenase E1 component subunit beta: Bckdhb.
* (S)-3-Methyl-2-oxopentanoic acid + Thiamin diphosphate => 2-Methyl-1-hydroxybutyl-ThPP. (S)-3-Methyl-2-oxopentanoic acid + Thiamin diphosphate <=> 2-Methyl-1-hydroxybutyl-ThPP + CO2 (R07603, EC 1.2.4.4). Catalysed by 2-oxoisovalerate dehydrogenase E1 component subunit alpha: Bckdha; 2-oxoisovalerate dehydrogenase E1 component subunit beta: Bckdhb.
* Enzyme N6-(lipoyl)lysine + 2-Methyl-1-hydroxybutyl-ThPP => [Dihydrolipoyllysine-residue (2-methylpropanoyl)transferase] S-(2-methylbutanoyl)dihydrolipoyllysine + Thiamin diphosphate. 2-Methyl-1-hydroxybutyl-ThPP + Enzyme N6-(lipoyl)lysine <=> [Dihydrolipoyllysine-residue (2-methylpropanoyl)transferase] S-(2-methylbutanoyl)dihydrolipoyllysine + Thiamin diphosphate (R07604, EC 1.2.4.4). Catalysed by 2-oxoisovalerate dehydrogenase E1 component subunit alpha: Bckdha; 2-oxoisovalerate dehydrogenase E1 component subunit beta: Bckdhb.
* [Dihydrolipoyllysine-residue (2-methylpropanoyl)transferase] S-(2-methylbutanoyl)dihydrolipoyllysine => (S)-2-Methylbutanoyl-CoA + Enzyme N6-(dihydrolipoyl)lysine. (S)-2-Methylbutanoyl-CoA + Enzyme N6-(dihydrolipoyl)lysine <=> CoA + [Dihydrolipoyllysine-residue (2-methylpropanoyl)transferase] S-(2-methylbutanoyl)dihydrolipoyllysine (R03174, EC 2.3.1.168). Catalysed by 2-oxoisovalerate dehydrogenase E2 component (dihydrolipoyl transacylase): Dbt.
* (S)-2-Methylbutanoyl-CoA => 2-Methylbut-2-enoyl-CoA. (S)-2-Methylbutanoyl-CoA + Acceptor <=> 2-Methylbut-2-enoyl-CoA + Reduced acceptor (R03172, EC 1.3.8.1, 1.3.8.5, 1.3.8.7). Catalysed by butyryl-CoA dehydrogenase: Acads (126494301); acyl-CoA dehydrogenase: Acadm; short-chain 2-methylacyl-CoA dehydrogenase: Acadsb (126498536).
* 2-Methylbut-2-enoyl-CoA => (2S,3S)-3-Hydroxy-2-methylbutanoyl-CoA. (2S,3S)-3-Hydroxy-2-methylbutanoyl-CoA <=> 2-Methylbut-2-enoyl-CoA + H2O (R04204, EC 4.2.1.17). Catalysed by enoyl-CoA hydratase: Echs1 (126498464); enoyl-CoA hydratase / 3-hydroxyacyl-CoA dehydrogenase / 3,2-trans-enoyl-CoA isomerase: Ehhadh (126504179); enoyl-CoA hydratase / long-chain 3-hydroxyacyl-CoA dehydrogenase: Hadha (126490728).
* (2S,3S)-3-Hydroxy-2-methylbutanoyl-CoA <=> 2-Methylacetoacetyl-CoA. (2S,3S)-3-Hydroxy-2-methylbutanoyl-CoA + NAD+ <=> 2-Methylacetoacetyl-CoA + NADH + H+ (R04203, EC 1.1.1.178, 1.1.1.35). Catalysed by 3-hydroxyacyl-CoA dehydrogenase: Hadh (126498137); enoyl-CoA hydratase / 3-hydroxyacyl-CoA dehydrogenase / 3,2-trans-enoyl-CoA isomerase: Ehhadh; 3-hydroxyacyl-CoA dehydrogenase / 3-hydroxy-2-methylbutyryl-CoA dehydrogenase: Hsd17b10 (126494035).
* 2-Methylacetoacetyl-CoA => Propanoyl-CoA + Acetyl-CoA. Propanoyl-CoA + Acetyl-CoA <=> CoA + 2-Methylacetoacetyl-CoA (R00927, EC 2.3.1.16). Catalysed by acetyl-CoA acyltransferase 2: Acaa2 (126507317); acetyl-CoA acyltransferase: Hadhb (126490741); acetyl-CoA acyltransferase 1: 126501080, 126501131.
* Acetyl-CoA <=> Acetoacetyl-CoA. 2 Acetyl-CoA <=> CoA + Acetoacetyl-CoA (R00238, EC 2.3.1.16, 2.3.1.9). Catalysed by acetyl-CoA C-acetyltransferase: Acat1 (126486913), Acat2 (126497566); acetyl-CoA acyltransferase 2: Acaa2; acetyl-CoA acyltransferase: Hadhb; acetyl-CoA acyltransferase 1: 126501080, 126501131.
* Acetyl-CoA + Acetoacetyl-CoA => (S)-3-Hydroxy-3-methylglutaryl-CoA. (S)-3-Hydroxy-3-methylglutaryl-CoA + CoA <=> Acetyl-CoA + H2O + Acetoacetyl-CoA (R01978, EC 2.3.3.10). Catalysed by hydroxymethylglutaryl-CoA synthase: Hmgcs2 (126490095), Hmgcs1 (126507931).
* [Dihydrolipoyllysine-residue (2-methylpropanoyl)transferase] S-(2-methylpropanoyl)dihydrolipoyllysine => 2-Methylpropanoyl-CoA + Enzyme N6-(dihydrolipoyl)lysine. 2-Methylpropanoyl-CoA + Enzyme N6-(dihydrolipoyl)lysine <=> CoA + [Dihydrolipoyllysine-residue (2-methylpropanoyl)transferase] S-(2-methylpropanoyl)dihydrolipoyllysine (R02662, EC 2.3.1.168). Catalysed by 2-oxoisovalerate dehydrogenase E2 component (dihydrolipoyl transacylase): Dbt.
* 2-Methylpropanoyl-CoA => 2-Methylprop-2-enoyl-CoA. 2-Methylpropanoyl-CoA + Acceptor <=> 2-Methylprop-2-enoyl-CoA + Reduced acceptor (R02661, EC 1.3.8.1, 1.3.8.5, 1.3.8.7, 1.3.99.-). Catalysed by butyryl-CoA dehydrogenase: Acads; acyl-CoA dehydrogenase: Acadm; short-chain 2-methylacyl-CoA dehydrogenase: Acadsb; isobutyryl-CoA dehydrogenase: Acad8 (126512355).
* 2-Methylprop-2-enoyl-CoA => (S)-3-Hydroxyisobutyryl-CoA. 2-Methylprop-2-enoyl-CoA + H2O <=> (S)-3-Hydroxyisobutyryl-CoA (R04224, EC 4.2.1.17). Catalysed by enoyl-CoA hydratase: Echs1; enoyl-CoA hydratase / 3-hydroxyacyl-CoA dehydrogenase / 3,2-trans-enoyl-CoA isomerase: Ehhadh; enoyl-CoA hydratase / long-chain 3-hydroxyacyl-CoA dehydrogenase: Hadha.
* (S)-3-Hydroxyisobutyryl-CoA => (S)-3-Hydroxyisobutyrate. (S)-3-Hydroxyisobutyryl-CoA + H2O <=> CoA + (S)-3-Hydroxyisobutyrate (R05064, EC 3.1.2.4). Catalysed by 3-hydroxyisobutyryl-CoA hydrolase: Hibch (126511782).
* (S)-3-Hydroxyisobutyrate <=> (S)-Methylmalonate semialdehyde. (S)-3-Hydroxyisobutyrate + NAD+ <=> (S)-Methylmalonate semialdehyde + NADH + H+ (R05066, EC 1.1.1.31). Catalysed by 3-hydroxyisobutyrate dehydrogenase: Hibadh (126509528).
* (S)-Methylmalonate semialdehyde => Methylmalonate. (S)-Methylmalonate semialdehyde + NAD+ + H2O <=> Methylmalonate + NADH + H+ (R03869, EC 1.2.1.3). Catalysed by aldehyde dehydrogenase (NAD+): Aldh1b1 (126509875), Aldh2 (126511638), Aldh3a2 (126514623); aldehyde dehydrogenase family 9 member A1: Aldh9a1 (126511267); aldehyde dehydrogenase family 7 member A1: Aldh7a1 (126487857).
* Methylmalonate => (R)-Methylmalonyl-CoA. Methylmalonate + CoA + ATP <=> (R)-Methylmalonyl-CoA + AMP + Diphosphate (R03383, EC 6.2.1.-). Catalysed by malonyl-CoA/methylmalonyl-CoA synthetase: Acsf3 (126515517).
* (S)-Methylmalonate semialdehyde => Methylmalonate. Methylmalonate + Hydrogen peroxide <=> (S)-Methylmalonate semialdehyde + Oxygen + H2O (R03871, EC 1.2.3.1). Catalysed by aldehyde oxidase: 126511776, 126511844, 126511892.
* 3-Methylcrotonyl-CoA <=> 3-Hydroxyisovaleryl-CoA. 3-Hydroxyisovaleryl-CoA <=> 3-Methylcrotonyl-CoA + H2O (R04137, EC 4.2.1.17). Catalysed by enoyl-CoA hydratase: Echs1; enoyl-CoA hydratase / 3-hydroxyacyl-CoA dehydrogenase / 3,2-trans-enoyl-CoA isomerase: Ehhadh; enoyl-CoA hydratase / long-chain 3-hydroxyacyl-CoA dehydrogenase: Hadha.
* Acetoacetate <=> Acetoacetyl-CoA. Succinyl-CoA + Acetoacetate <=> Succinate + Acetoacetyl-CoA (R00410, EC 2.8.3.5). Catalysed by 3-oxoacid CoA-transferase: Oxct1 (126499734), 126513048, 126513182.
* Acetoacetate => Acetoacetyl-CoA. ATP + Acetoacetate + CoA <=> AMP + Diphosphate + Acetoacetyl-CoA (R01357, EC 6.2.1.16). Catalysed by acetoacetyl-CoA synthetase: Aacs (126504263).
* L-Valine <=> 3-Methyl-2-oxobutanoic acid. L-Valine + 2-Oxoglutarate <=> 3-Methyl-2-oxobutanoic acid + L-Glutamate (R01214, EC 2.6.1.42). Catalysed by branched-chain amino acid aminotransferase: Bcat2, 126500113, Bcat1.
* (R)-3-Amino-2-methylpropanoate <=> 2-Methyl-3-oxopropanoate. (R)-3-Amino-2-methylpropanoate + Pyruvate <=> 2-Methyl-3-oxopropanoate + L-Alanine (R02050, EC 2.6.1.40). Catalysed by alanine-glyoxylate transaminase / (R)-3-amino-2-methylpropionate-pyruvate transaminase: Agxt2 (126499704).
* 2-Methyl-3-oxopropanoate => Propanoyl-CoA. 2-Methyl-3-oxopropanoate + CoA + NAD+ <=> Propanoyl-CoA + CO2 + NADH + H+ (R00922, EC 1.2.1.27). Catalysed by malonate-semialdehyde dehydrogenase (acetylating) / methylmalonate-semialdehyde dehydrogenase: Aldh6a1 (126515130).
* L-Isoleucine => (S)-3-Methyl-2-oxopentanoic acid. L-Isoleucine + H2O + Oxygen <=> (S)-3-Methyl-2-oxopentanoic acid + Ammonia + Hydrogen peroxide (R02197, EC 1.4.3.2). Catalysed by L-amino-acid oxidase: Il4i1 (126488192), 126492502, 126494328, 126513079.
* L-Isoleucine <=> (S)-3-Methyl-2-oxopentanoic acid. L-Isoleucine + 2-Oxoglutarate <=> (S)-3-Methyl-2-oxopentanoic acid + L-Glutamate (R02199, EC 2.6.1.42). Catalysed by branched-chain amino acid aminotransferase: Bcat2, 126500113, Bcat1.
* L-3-Aminoisobutanoate <=> (S)-Methylmalonate semialdehyde. L-3-Aminoisobutanoate + 2-Oxoglutarate <=> (S)-Methylmalonate semialdehyde + L-Glutamate (R04188, EC 2.6.1.22). Catalysed by 4-aminobutyrate aminotransferase / (S)-3-amino-2-methylpropionate transaminase: Abat (126498063).

The pathway described above: Valine, leucine and isoleucine degradation - Alexandromys fortis (reed vole)
KEGG pathway mfot00280
Class: Metabolism > Amino acid metabolism

[Modules complete in this genome]
* Leucine degradation, leucine => acetoacetate + acetyl-CoA (M00036)
* Propanoyl-CoA metabolism, propanoyl-CoA => succinyl-CoA (M00741)
